Fatty acids biosynthesis in Enterocloster bolteae ATCC BAA-613

Genome GCF_002234575.2 (Clostridia); 12 of 15 orthologous groups present.

- AccA, Acetyl-CoA carboxylase alpha subunit (COG0825; EC 6.4.1.2): CGC65_RS00420 (WP_002565804.1, 574 aa)
  hydrogencarbonate + acetyl-CoA + ATP = malonyl-CoA + ADP + phosphate + H(+)
- AccB, Biotin carboxyl carrier protein (COG0511): CGC65_RS00405 (WP_002565801.1, 172 aa)
- AccD, Acetyl-CoA carboxylase beta subunit (COG0777; EC 6.4.1.2): CGC65_RS00420 (WP_002565804.1, 574 aa)
  hydrogencarbonate + acetyl-CoA + ATP = malonyl-CoA + ADP + phosphate + H(+)
- FabD, Malonyl CoA-acyl carrier protein transacylase (COG0331; EC 2.3.1.39): CGC65_RS00390 (WP_002565798.1, 307 aa)
  holo-[ACP] + malonyl-CoA = malonyl-[ACP] + CoA
- FabH, 3-oxoacyl-[acyl-carrier-protein] synthase III (COG0332; EC 2.3.1.41;EC 2.3.1.180): CGC65_RS00375 (WP_002565795.1, 328 aa), CGC65_RS14925 (WP_002567644.1, 313 aa)
  a fatty acyl-[ACP] + malonyl-[ACP] + H(+) = a 3-oxoacyl-[ACP] + holo-[ACP] + CO2; malonyl-[ACP] + acetyl-CoA + H(+) = 3-oxobutanoyl-[ACP] + CO2 + CoA
- FabG, 3-oxoacyl-[acyl-carrier-protein] reductase (COG1028; EC 1.1.1.100): CGC65_RS00395 (WP_002565799.1, 246 aa), CGC65_RS04115 (WP_002568190.1, 247 aa), CGC65_RS05105 (WP_002568004.1, 242 aa), CGC65_RS06535 (WP_002567770.1, 257 aa), CGC65_RS06715 (WP_002565449.1, 252 aa), CGC65_RS09840 (WP_002569562.1, 250 aa), CGC65_RS12645 (WP_002567243.1, 275 aa), CGC65_RS19420 (WP_002565052.1, 256 aa), CGC65_RS19440 (WP_002565056.1, 247 aa), CGC65_RS20145 (WP_002565196.1, 252 aa), CGC65_RS20160 (WP_002565199.1, 245 aa), CGC65_RS21205 (WP_002569728.1, 268 aa), CGC65_RS21220 (WP_002569731.1, 280 aa), CGC65_RS22615 (WP_002568597.1, 257 aa), CGC65_RS23405 (WP_002568754.1, 259 aa), CGC65_RS23730 (WP_002568784.1, 277 aa), CGC65_RS23740 (WP_002568786.1, 262 aa), CGC65_RS24810 (WP_276327901.1, 257 aa), CGC65_RS25920 (WP_002566474.1, 243 aa), CGC65_RS26385 (WP_002566565.1, 254 aa), CGC65_RS26405 (WP_002566569.1, 252 aa), CGC65_RS29160 (WP_002569058.1, 258 aa)
  a (3R)-hydroxyacyl-[ACP] + NADP(+) = a 3-oxoacyl-[ACP] + NADPH + H(+)
- FabA, 3-hydroxymyristoyl/3-hydroxydecanoyl-[acyl carrier protein] dehydratase (COG0764; EC 4.2.1.59): CGC65_RS00410 (WP_002565802.1, 141 aa)
  a (3R)-hydroxyacyl-[ACP] = a (2E)-enoyl-[ACP] + H2O
- FabB, 3-oxoacyl-[acyl-carrier-protein] synthase (COG0304; EC 2.3.1.41): CGC65_RS00400 (WP_002565800.1, 412 aa)
  a fatty acyl-[ACP] + malonyl-[ACP] + H(+) = a 3-oxoacyl-[ACP] + holo-[ACP] + CO2
- PaaJ, Acetyl-CoA acetyltransferase (COG0183; EC 2.3.1.9): CGC65_RS01230 (WP_002566439.1, 397 aa), CGC65_RS20165 (WP_002565200.1, 395 aa), CGC65_RS24805 (WP_002565501.1, 394 aa)
  2 acetyl-CoA = acetoacetyl-CoA + CoA
- FadB, 3-hydroxyacyl-CoA dehydrogenase (COG1250; EC 1.1.1.35): CGC65_RS00470 (WP_002565814.1, 314 aa), CGC65_RS23780 (WP_002568794.1, 318 aa)
  a (3S)-3-hydroxyacyl-CoA + NAD(+) = a 3-oxoacyl-CoA + NADH + H(+)
- CaiD, Enoyl-CoA hydratase/carnithine racemase (COG1024; EC 4.2.1.17;EC 4.2.1.149): CGC65_RS22970 (WP_002568668.1, 260 aa)
  (1) a 4-saturated-(3S)-3-hydroxyacyl-CoA = a (3E)-enoyl-CoA + H2O. (2) a (3S)-3-hydroxyacyl-CoA = a (2E)-enoyl-CoA + H2O; (R)-carnitinyl-CoA = crotonobetainyl-CoA + H2O
- AcpP, Acyl carrier protein (COG0236): CGC65_RS00380 (WP_002565796.1, 77 aa), CGC65_RS04220 (WP_002568170.1, 76 aa), CGC65_RS09170 (WP_080548690.1, 2489 aa), CGC65_RS15540 (WP_002564308.1, 76 aa)
Not found in this genome: AccC (COG0439), FabI (COG0623), CaiA (COG1960)
